phosphatidylglycerol biosynthesis II (non-plastidic)

Organism: Zea mays CML52
Source: MaizeGDB_E2P2_CML52 E2P2 pathway table (computationally predicted pathway/genome database)

Reaction steps:
[CDP-diacylglycerol biosynthesis I]
1. glycerone phosphate + NAD(P)H + H+ => sn-glycerol 3-phosphate + NAD(P)+ (EC 1.1.1.94; GLYC3PDEHYDROGBIOSYN-RXN)
   no enzyme is linked to this step in the database
2. an acyl-CoA + sn-glycerol 3-phosphate => a 2-lysophosphatidate + coenzyme A (EC 2.3.1.15; RXN-1381)
   enzyme: glycerol-3-phosphate 1-O-acyltransferase, encoded by Zm00019ab005770, Zm00019ab024600, Zm00019ab047150, Zm00019ab054850, Zm00019ab061650, Zm00019ab112400, Zm00019ab123160, Zm00019ab130550, Zm00019ab139440, Zm00019ab149840, Zm00019ab163380, Zm00019ab214600, Zm00019ab277770, Zm00019ab311300, Zm00019ab335240, Zm00019ab338970, Zm00019ab346400, Zm00019ab382700
3. an acyl-CoA + a 2-lysophosphatidate => a phosphatidate + coenzyme A (EC 2.3.1.51; RXN-1623)
   enzyme: 1-acylglycerol-3-phosphate O-acyltransferase, encoded by Zm00019ab100140, Zm00019ab111710, Zm00019ab142840, Zm00019ab156460, Zm00019ab210890, Zm00019ab280180
4. CTP + a phosphatidate + H+ => a CDP-diacylglycerol + diphosphate (EC 2.7.7.41; CDPDIGLYSYN-RXN)
   enzyme: phosphatidate cytidylyltransferase, encoded by Zm00019ab094910, Zm00019ab143950, Zm00019ab191750, Zm00019ab198890, Zm00019ab220640, Zm00019ab358120
5. a CDP-diacylglycerol + sn-glycerol 3-phosphate => CMP + a phosphatidylglycerophosphate + H+ (EC 2.7.8.5; PHOSPHAGLYPSYN-RXN)
   enzyme: CDP-diacylglycerol--glycerol-3-phosphate 1-phosphatidyltransferase, encoded by Zm00019ab142510
6. a phosphatidylglycerophosphate + H2O => a phosphatidylglycerol + phosphate (EC 3.1.3.27; PGPPHOSPHA-RXN)
   enzyme: phosphatidylglycerophosphatase, encoded by Zm00019ab142290

Genes (32): Zm00019ab005770, Zm00019ab024600, Zm00019ab047150, Zm00019ab054850, Zm00019ab061650, Zm00019ab112400, Zm00019ab123160, Zm00019ab130550, Zm00019ab139440, Zm00019ab149840, Zm00019ab163380, Zm00019ab214600, Zm00019ab277770, Zm00019ab311300, Zm00019ab335240, Zm00019ab338970, Zm00019ab346400, Zm00019ab382700, Zm00019ab100140, Zm00019ab111710, Zm00019ab142840, Zm00019ab156460, Zm00019ab210890, Zm00019ab280180, Zm00019ab094910, Zm00019ab143950, Zm00019ab191750, Zm00019ab198890, Zm00019ab220640, Zm00019ab358120, Zm00019ab142510, Zm00019ab142290

Identifier: PWY4FS-8
Pathway class: Phosphatidylglycerol Biosynthesis
Sub-pathways: CDP-diacylglycerol biosynthesis I
Evidence in the reference record: computational

Summary (from the reference record of this pathway):
The biosynthesis of phosphatidylglycerol occurs at three subcellular locations, chloroplast, mitochondrion and ER. The chloroplastidic pathway (phosphatidylglycerol biosynthesis I (plastidic)) utilizes acyl-ACP as the acyl-donor [PMID 16774646], whereas the non-chloroplastidic pathway (depicted here) uses acyl-CoA as the acyl-donor.
